S-adenosylmethioninamine biosynthesis in Rahnella aquatilis CIP 78.65 = ATCC 33071

Class: Amine and polyamine biosynthesis. Proteins placed by automatic annotation (unreviewed entries).

Sub-pathway: S-adenosylmethioninamine from S-adenosyl-L-methionine
Step 1 of 1: adenosylmethionine decarboxylase (EC 4.1.1.50). Genes: speD (Rahaq2_3782, H2IQC5)
  S-adenosyl-L-methionine + H(+) = S-adenosyl 3-(methylsulfanyl)propylamine + CO2 [RHEA:15981]
